Pathway: Phosphonate and phosphinate metabolism - Zalophus californianus (California sea lion)
KEGG pathway zca00440
Organism: Zalophus californianus (California sea lion) (Eukaryotes > Animals > Mammals > Carnivora)
Genes are placed on KEGG's reference pathway by orthology. The organism may not use every step.
Class: Metabolism > Metabolism of other amino acids

Natural products containing carbon-phosphorous bonds, so-called C-P compounds, are derivatives of phosphonate and phosphinate with substitution of alkyl group for hydrogen of phosphorus-hydrogen bonds. C-P compounds have been found in many organisms, but only protists and bacteria, mostly Actinobacteria, have biosynthetic capacity. A common reaction in the biosynthetic pathway is C-P bond forming reaction from phosphoenolpyruvate (PEP) to phosphonopyruvate (PnPy) catalyzed by PEP phosphomutase. 2-Aminoethylphosphonate (AEP) is the most abundant C-P compound in the natural world. AEP derivatives include phosphonoprotein, phosphonoglycan, and phosphonolipid. Other known C-P compounds are bioactive substances used in medicine (antibiotics) and agriculture (herbicide) such as fosfomycin, FR-33289, rhizocticin, and bialaphos.

Reactions
2-Aminoethylphosphonate => CMP-2-aminoethylphosphonate. CTP + 2-Aminoethylphosphonate <=> Diphosphate + CMP-2-aminoethylphosphonate (R04247, EC 2.7.7.14). Catalysed by ethanolamine-phosphate cytidylyltransferase: PCYT2 (113908285).
CMP-2-aminoethylphosphonate => Diacylglyceryl-2-aminoethylphosphonate. CMP-2-aminoethylphosphonate + 1,2-Diacyl-sn-glycerol <=> CMP + Diacylglyceryl-2-aminoethylphosphonate (R04920, EC 2.7.8.1). Catalysed by ethanolaminephosphotransferase: SELENOI (113937284); choline/ethanolamine phosphotransferase: CEPT1 (113916509).
N-Trimethyl-2-aminoethylphosphonate => CMP-N-trimethyl-2-aminoethylphosphonate. CTP + N-Trimethyl-2-aminoethylphosphonate <=> Diphosphate + CMP-N-trimethyl-2-aminoethylphosphonate (R02590, EC 2.7.7.15). Catalysed by choline-phosphate cytidylyltransferase: PCYT1A (113917062), PCYT1B (113931382).
CMP-N-trimethyl-2-aminoethylphosphonate => Diacylglyceryl-N-trimethyl-2-aminoethylphosphonate. CMP-N-trimethyl-2-aminoethylphosphonate + 1,2-Diacyl-sn-glycerol <=> CMP + Diacylglyceryl-N-trimethyl-2-aminoethylphosphonate (R04922, EC 2.7.8.2). Catalysed by diacylglycerol cholinephosphotransferase: CHPT1 (113922039); choline/ethanolamine phosphotransferase: CEPT1.
